alpha-Linolenic acid metabolism - Haliangium ochraceum
KEGG pathway hoh00592
Organism: Haliangium ochraceum (Prokaryotes > Bacteria > Myxococcota > Haliangium)
Genes are placed on KEGG's reference pathway by orthology. The organism may not use every step.
Class: Metabolism > Lipid metabolism

## Reactions
* 3-Oxo-OPC8-CoA => OPC6-CoA. OPC6-CoA + Acetyl-CoA <=> CoA + 3-Oxo-OPC8-CoA (R07891, EC 2.3.1.16). Catalysed by acetyl-CoA acyltransferase: Hoch_3455, Hoch_6698.
* 3-Oxo-OPC6-CoA => OPC4-CoA. OPC4-CoA + Acetyl-CoA <=> CoA + 3-Oxo-OPC6-CoA (R07895, EC 2.3.1.16). Catalysed by acetyl-CoA acyltransferase: Hoch_3455, Hoch_6698.
* 3-Oxo-OPC4-CoA => (+)-7-Isojasmonic acid CoA. (+)-7-Isojasmonic acid CoA + Acetyl-CoA <=> CoA + 3-Oxo-OPC4-CoA (R07899, EC 2.3.1.16). Catalysed by acetyl-CoA acyltransferase: Hoch_3455, Hoch_6698.
